DUMP biosynthesis in Hyphomonas chukchiensis

Class: Pyrimidine metabolism. Proteins placed by automatic annotation (unreviewed entries).

Sub-pathway: dUMP from dCTP (dUTP route)
Step 2 of 2: dUTP diphosphatase (EC 3.6.1.23). Genes: dut (HY30_05710, A0A062ULE5)
  dUTP + H2O = dUMP + diphosphate + H(+) [RHEA:10248]
